MapMan bin: Protein biosynthesis > organelle machinery > plastidial ribosome
Species: Selaginella moellendorffii
Database: MapMan bin assignment (PLAZA 5.0)
Identifier: 17.7.2
Parent bin: Protein biosynthesis > organelle machinery
Child terms with annotated genes: Protein biosynthesis > organelle machinery > plastidial ribosome > large ribosomal subunit proteome (27); Protein biosynthesis > organelle machinery > plastidial ribosome > small ribosomal subunit proteome (18); Protein biosynthesis > organelle machinery > plastidial ribosome > plastidial ribosome-associated proteins (12)

Protein biosynthesis > organelle machinery > plastidial ribosome > large ribosomal subunit proteome (27):
SMO086G0003, SMO356G0620, SMO131G0001, SMO347G0080, SMO086G0008, SMO203G0084, SMO356G0309, SMO118G0002, SMO169G0123, SMO116G0167, SMO358G0099, SMO306G0014, SMO001G0016, SMO230G0005, SMO347G0410, SMO367G0828, SMO239G0117, SMO118G0111, SMO353G0403, SMO117G0016, SMO223G0016, SMO334G0113, SMO347G0648, SMO086G0036, SMO347G0042,
SMO164G0197, SMO347G0310

Protein biosynthesis > organelle machinery > plastidial ribosome > small ribosomal subunit proteome (18):
- SMO086G0012
- SMO086G0021
- SMO086G0026
- SMO086G0030
- SMO086G0035
- SMO086G0038
- SMO086G0040
- SMO086G0047
- SMO086G0055
- SMO086G0062
- SMO141G0012
- SMO146G0227
- SMO164G0053
- SMO172G0122
- SMO228G0012
- SMO361G0307
- SMO364G0129
- SMO367G0840

Protein biosynthesis > organelle machinery > plastidial ribosome > plastidial ribosome-associated proteins (12):
- SMO119G0369
- SMO145G0182
- SMO163G0046
- SMO197G0109
- SMO199G0052
- SMO232G0052
- SMO236G0063
- SMO337G0057
- SMO347G0073
- SMO360G0019
- SMO361G0803
- SMO364G0554
